EPHA2: predicted functional interactions
Reactome functional interaction network. Organism: Homo sapiens.

EPHA2 has a predicted functional interaction (classifier score) with ALK (0.92), ARHGEF16 (0.91), ARHGEF5 (0.91), AURKA (0.88), AXL (0.95), CLDN4 (0.89), CRKL (0.90), CSF1R (0.90), DDR1 (0.91), ERBB2 (0.88), EZR (0.89), FGFR2 (0.90), FGFR3 (0.92), FLT4 (0.96), HGF (0.91), IGF1R (0.88), INPPL1 (0.90), INSR (0.88), ITGB3 (0.90), LTK (0.94), MET (0.96), NTRK2 (0.88), NTRK3 (0.92), PDGFRA (0.92), PDGFRB (0.91), PTPN11 (0.91), RAF1 (0.88), RET (0.89), ROR1 (0.91), RYK (0.92), STK11 (0.88), TGFBR1 (0.88), TYRO3 (0.92).